NAD(+) biosynthesis in Halopseudomonas litoralis

Class: Cofactor biosynthesis. Proteins placed by automatic annotation (unreviewed entries).

Sub-pathway: iminoaspartate from L-aspartate (oxidase route)
Step 1 of 1: L-aspartate oxidase (EC 1.4.3.16). Genes: SAMN05216198_0426 (A0A1H1LYJ7)
  L-aspartate + O2 = iminosuccinate + H2O2 [RHEA:25876]

Sub-pathway: quinolinate from iminoaspartate
Step 1 of 1: quinolinate synthase (EC 2.5.1.72). Genes: nadA (SAMN05216198_0629, A0A1H1MIF4)
  iminosuccinate + dihydroxyacetone phosphate = quinolinate + phosphate + 2 H2O + H(+) [RHEA:25888]

Sub-pathway: nicotinate D-ribonucleotide from quinolinate
Step 1 of 1: nicotinate-nucleotide diphosphorylase (carboxylating) (EC 2.4.2.19). Genes: SAMN05216198_2398 (A0A1H1TTK9)
  nicotinate beta-D-ribonucleotide + CO2 + diphosphate = quinolinate + 5-phospho-alpha-D-ribose 1-diphosphate + 2 H(+) [RHEA:12733]

Sub-pathway: deamido-NAD(+) from nicotinate D-ribonucleotide
Step 1 of 1: nicotinate-nucleotide adenylyltransferase (EC 2.7.7.18). Genes: nadD (SAMN05216198_2317, A0A1H1TIM0)
  nicotinate beta-D-ribonucleotide + ATP + H(+) = deamido-NAD(+) + diphosphate [RHEA:22860]

Sub-pathway: NAD(+) from deamido-NAD(+) (ammonia route)
Step 1 of 1: NAD(+) synthase (EC 6.3.1.5). Genes: nadE (SAMN05216198_3331, A0A1H1WN30)
  deamido-NAD(+) + NH4(+) + ATP = AMP + diphosphate + NAD(+) + H(+) [RHEA:21188]
